Starch and sucrose metabolism in Terrimonas ferruginea DSM 30193
Subsystem of EMBL GEMs Terrimonas ferruginea DSM 30193, a genome-scale metabolic model of Terrimonas ferruginea DSM 30193. It holds 3 reactions and 3 genes.
The model file names no subsystems; reactions are grouped by the subsystem or pathway that their identifiers have in BiGG, VMH, KEGG or MetaCyc, so a group may be only a fragment of its pathway.

reaction | equation | compartment | EC | gene rule | PMID
BGLA: Beta-glucosidase | H2O + Cellobiose → 2 D-Glucose | cytosol | 3.2.1.74 | WP_051268077.1 | -
MALT: Alpha glucosidase | H2O + Maltose → 2 D-Glucose | cytosol | 3.2.1.20 | WP_028786340.1 | -
TREHe: Alpha,alpha-trehalase | H2O + Trehalose → 2 D-Glucose | extracellular space | 3.2.1.28 | WP_028789340.1 | -

Genes: WP_051268077.1, WP_028786340.1, WP_028789340.1